Organism: Leptospira congkakensis. Proteins placed by automatic annotation (unreviewed entries).

Member: glycerol-3-phosphate dehydrogenase [NAD(P)(+)] (EC 1.1.1.94); glycerol-3-phosphate dehydrogenase (NAD(+)) (EC 1.1.1.8). Genes: gpsA (EHQ69_06825, A0A4Z1A5V6)
  sn-glycerol 3-phosphate + NAD(+) = dihydroxyacetone phosphate + NADH + H(+) [RHEA:11092]
  sn-glycerol 3-phosphate + NADP(+) = dihydroxyacetone phosphate + NADPH + H(+) [RHEA:11096]

Pathway: glycerophospholipid metabolism (membrane lipid metabolism) in Leptospira congkakensis.
